# evm.TU.supercontig_101.39 targets

Organism: Carica papaya
Source: PlantRegMap
Method: promoter scan with the factor's binding motif, no further support

Genes with the motif in their promoter (437):
evm.TU.supercontig_36.51 evm.TU.supercontig_7.149 evm.TU.supercontig_87.37 evm.TU.supercontig_65.41 evm.TU.supercontig_847.3 evm.TU.supercontig_55.73 evm.TU.supercontig_92.21 evm.TU.supercontig_141.15 evm.TU.supercontig_55.103 evm.TU.supercontig_55.135 evm.TU.supercontig_44.25 evm.TU.supercontig_10.156 evm.TU.supercontig_285.2 evm.TU.supercontig_128.72 evm.TU.supercontig_48.195 evm.TU.supercontig_16.188 evm.TU.supercontig_81.4 evm.TU.supercontig_53.26 evm.TU.supercontig_1337.1 evm.TU.supercontig_78.21 evm.TU.supercontig_12.264 evm.TU.supercontig_16.67 evm.TU.supercontig_286.10 evm.TU.supercontig_23.41 evm.TU.supercontig_3.475
evm.TU.supercontig_85.131 evm.TU.supercontig_161.6 evm.TU.supercontig_18.198 evm.TU.supercontig_75.112 evm.TU.supercontig_37.127 evm.TU.supercontig_85.76 evm.TU.supercontig_166.28 evm.TU.supercontig_12.59 evm.TU.supercontig_9.226 evm.TU.supercontig_177.18 evm.TU.supercontig_289.4 evm.TU.supercontig_3863.1 evm.TU.supercontig_165.4 evm.TU.supercontig_16.117 evm.TU.supercontig_51.68 evm.TU.supercontig_199.5 evm.TU.supercontig_64.122 evm.TU.supercontig_43.49 evm.TU.supercontig_71.28 evm.TU.supercontig_2858.1 evm.TU.contig_34573 evm.TU.supercontig_39.63 evm.TU.supercontig_20.183 evm.TU.supercontig_48.61 evm.TU.supercontig_91.32
evm.TU.supercontig_5.248 evm.TU.supercontig_29.79 evm.TU.supercontig_34.99 evm.TU.supercontig_64.55 evm.TU.supercontig_30.136 evm.TU.supercontig_80.51 evm.TU.supercontig_12.295 evm.TU.supercontig_12.188 evm.TU.supercontig_3.75 evm.TU.contig_43128 evm.TU.supercontig_232.10 evm.TU.supercontig_80.26 evm.TU.supercontig_88.21 evm.TU.supercontig_32.43 evm.TU.supercontig_1017.1 evm.TU.supercontig_26.31 evm.TU.supercontig_77.60 evm.TU.supercontig_70.108 evm.TU.supercontig_13.61 evm.TU.supercontig_146.29 evm.TU.supercontig_1610.1 evm.TU.supercontig_46.25 evm.TU.contig_37918 evm.TU.supercontig_2646.1 evm.TU.supercontig_17.37
evm.TU.supercontig_27.241 evm.TU.supercontig_90.39 evm.TU.supercontig_26.75 evm.TU.supercontig_62.5 evm.TU.contig_34911 evm.TU.supercontig_2.25 evm.TU.supercontig_52.146 evm.TU.supercontig_24.2 evm.TU.supercontig_4.48 evm.TU.supercontig_44.96 evm.TU.supercontig_37.107 evm.TU.supercontig_27.80 evm.TU.supercontig_3.242 evm.TU.supercontig_49.28 evm.TU.supercontig_71.14 evm.TU.supercontig_81.12 evm.TU.contig_48066 evm.TU.supercontig_1565.1 evm.TU.supercontig_608.2 evm.TU.supercontig_69.75 evm.TU.supercontig_5.12 evm.TU.contig_34684 evm.TU.supercontig_9.378 gevm.TU.contig_28186.3 evm.TU.supercontig_48.191
evm.TU.supercontig_50.171 evm.TU.contig_37811 evm.TU.supercontig_20.158 evm.TU.supercontig_104.22 evm.TU.supercontig_104.63 evm.TU.supercontig_2745.1 evm.TU.supercontig_25.158 evm.TU.supercontig_88.13 evm.TU.supercontig_49.27 evm.TU.supercontig_55.111 evm.TU.supercontig_386.1 evm.TU.supercontig_0.75 evm.TU.supercontig_26.77 evm.TU.supercontig_14.182 evm.TU.supercontig_9.48 evm.TU.supercontig_152.43 evm.TU.supercontig_55.149 evm.TU.supercontig_37.116 evm.TU.supercontig_29.25 evm.TU.supercontig_346.3 evm.TU.supercontig_978.2 evm.TU.supercontig_217.7 evm.TU.supercontig_131.54 evm.TU.contig_38870 evm.TU.supercontig_102.5
evm.TU.supercontig_51.43 evm.TU.supercontig_216.3 evm.TU.supercontig_249.4 evm.TU.supercontig_12.77 evm.TU.supercontig_107.31 evm.TU.supercontig_155.30 evm.TU.supercontig_21.14 evm.TU.supercontig_36.16 evm.TU.supercontig_82.38 evm.TU.supercontig_1.293 evm.TU.supercontig_33.24 evm.TU.supercontig_228.9 evm.TU.supercontig_4.177 evm.TU.supercontig_66.41 evm.TU.supercontig_12.286 evm.TU.supercontig_138.21 evm.TU.contig_37163 evm.TU.supercontig_37.195 evm.TU.supercontig_19.238 evm.TU.supercontig_354.2 evm.TU.supercontig_100.23 gevm.TU.contig_29128.3 evm.TU.supercontig_17.210 evm.TU.supercontig_85.72 evm.TU.supercontig_97.52
evm.TU.supercontig_2603.2 evm.TU.supercontig_25.112 evm.TU.supercontig_9.37 evm.TU.contig_35821 evm.TU.supercontig_152.71 evm.TU.supercontig_91.33 evm.TU.supercontig_9.135 evm.TU.supercontig_46.183 evm.TU.supercontig_29.29 evm.TU.supercontig_88.4 evm.TU.supercontig_53.95 evm.TU.supercontig_222.8 evm.TU.supercontig_1.389 evm.TU.supercontig_9.49 evm.TU.supercontig_305.1 evm.TU.supercontig_37.4 evm.TU.supercontig_37.164 evm.TU.supercontig_1.221 evm.TU.supercontig_3.453 evm.TU.contig_27558 evm.TU.supercontig_102.38 evm.TU.supercontig_8.83 evm.TU.supercontig_49.154 evm.TU.supercontig_27.46 evm.TU.supercontig_5.77
gevm.TU.contig_35011.1 evm.TU.supercontig_19.69 evm.TU.supercontig_14.195 evm.TU.supercontig_38.24 evm.TU.contig_44649 evm.TU.supercontig_61.9 evm.TU.supercontig_60.4 evm.TU.supercontig_66.100 gevm.TU.contig_27842.3 evm.TU.supercontig_132.17 evm.TU.supercontig_127.5 evm.TU.supercontig_101.13 evm.TU.supercontig_163.14 evm.TU.supercontig_3.513 evm.TU.supercontig_30.37 evm.TU.supercontig_33.89 evm.TU.supercontig_23.6 evm.TU.supercontig_26.289 evm.TU.supercontig_17.186 evm.TU.supercontig_174.6 evm.TU.supercontig_39.29 evm.TU.supercontig_17.9 evm.TU.supercontig_56.31 evm.TU.supercontig_557.3 evm.TU.supercontig_205.14
evm.TU.supercontig_11.174 evm.TU.supercontig_80.76 evm.TU.supercontig_15.66 evm.TU.supercontig_59.92 evm.TU.supercontig_106.66 evm.TU.supercontig_99.34 evm.TU.supercontig_247.8 evm.TU.supercontig_77.37 evm.TU.supercontig_97.107 evm.TU.supercontig_104.101 evm.TU.supercontig_373.9 evm.TU.supercontig_1420.1 evm.TU.supercontig_75.118 evm.TU.supercontig_13.51 evm.TU.supercontig_13.249 evm.TU.supercontig_119.70 evm.TU.supercontig_2.363 evm.TU.supercontig_1915.1 evm.TU.supercontig_36.87 evm.TU.supercontig_164.11 evm.TU.supercontig_1.228 evm.TU.supercontig_29.130 evm.TU.supercontig_42.146 evm.TU.supercontig_103.14 evm.TU.supercontig_2563.1
evm.TU.supercontig_81.62 evm.TU.supercontig_26.18 evm.TU.supercontig_133.13 evm.TU.supercontig_11.143 evm.TU.supercontig_2.227 evm.TU.supercontig_117.92 evm.TU.supercontig_1.201 evm.TU.supercontig_546.2 evm.TU.supercontig_130.67 gevm.TU.contig_34651.2 evm.TU.supercontig_3.122 evm.TU.supercontig_127.46 evm.TU.supercontig_19.254 evm.TU.supercontig_95.14 evm.TU.supercontig_1080.2 evm.TU.supercontig_473.3 evm.TU.supercontig_66.106 evm.TU.supercontig_92.32 gevm.TU.contig_32489.1 evm.TU.supercontig_1095.2 evm.TU.supercontig_152.51 evm.TU.supercontig_5.193 evm.TU.supercontig_64.169 evm.TU.supercontig_344.2 evm.TU.supercontig_11.27
evm.TU.supercontig_25.138 evm.TU.supercontig_92.88 evm.TU.supercontig_2587.1 evm.TU.supercontig_48.41 evm.TU.supercontig_1.193 evm.TU.supercontig_250.16 evm.TU.supercontig_21.143 evm.TU.supercontig_282.14 evm.TU.supercontig_37.171 evm.TU.supercontig_157.31 evm.TU.supercontig_6.76 evm.TU.supercontig_50.81 evm.TU.supercontig_39.103 evm.TU.supercontig_37.85 evm.TU.supercontig_18.118 evm.TU.supercontig_970.1 gevm.TU.contig_47264.2 evm.TU.supercontig_21.162 evm.TU.supercontig_46.26 evm.TU.supercontig_53.82 evm.TU.supercontig_3058.2 evm.TU.supercontig_136.32 evm.TU.supercontig_236.1 evm.TU.contig_31593 evm.TU.supercontig_9.282
evm.TU.supercontig_21.116 evm.TU.contig_39002 evm.TU.supercontig_65.139 evm.TU.supercontig_56.74 evm.TU.supercontig_2176.1 evm.TU.supercontig_17.84 evm.TU.supercontig_13.174 evm.TU.supercontig_33.186 evm.TU.supercontig_12.261 evm.TU.supercontig_13.114 evm.TU.supercontig_888.1 evm.TU.supercontig_55.97 evm.TU.supercontig_36.8 evm.TU.supercontig_2042.1 evm.TU.supercontig_51.159 evm.TU.supercontig_110.41 evm.TU.supercontig_35.12 evm.TU.supercontig_36.179 evm.TU.supercontig_223.7 evm.TU.contig_33094 evm.TU.supercontig_75.12 evm.TU.supercontig_2536.1 evm.TU.supercontig_55.119 evm.TU.supercontig_208.5 evm.TU.supercontig_706.1
evm.TU.supercontig_6.30 evm.TU.supercontig_2658.1 evm.TU.supercontig_64.154 evm.TU.contig_29561 evm.TU.supercontig_12.220 evm.TU.supercontig_5.285 evm.TU.supercontig_236.3 evm.TU.supercontig_1.382 evm.TU.supercontig_75.83 evm.TU.supercontig_49.65 evm.TU.supercontig_8.208 evm.TU.supercontig_249.3 gevm.TU.contig_31827.3 evm.TU.supercontig_64.80 evm.TU.supercontig_55.43 evm.TU.supercontig_74.77 evm.TU.supercontig_8.268 evm.TU.supercontig_78.95 evm.TU.supercontig_189.28 evm.TU.supercontig_131.80 evm.TU.supercontig_4022.1 evm.TU.supercontig_4.71 evm.TU.supercontig_3.167 evm.TU.supercontig_71.56 evm.TU.supercontig_23.74
evm.TU.supercontig_114.64 evm.TU.supercontig_45.19 evm.TU.supercontig_23.40 evm.TU.supercontig_110.9 evm.TU.supercontig_18.119 evm.TU.supercontig_131.64 evm.TU.supercontig_178.30 evm.TU.supercontig_21.112 evm.TU.supercontig_337.3 evm.TU.supercontig_55.161 evm.TU.supercontig_6.53 evm.TU.supercontig_39.78 evm.TU.supercontig_165.40 evm.TU.supercontig_768.3 evm.TU.supercontig_152.70 evm.TU.supercontig_142.15 evm.TU.supercontig_18.186 evm.TU.supercontig_144.2 evm.TU.supercontig_52.59 evm.TU.supercontig_29.162 evm.TU.supercontig_129.49 evm.TU.supercontig_19.236 evm.TU.supercontig_70.51 evm.TU.supercontig_6.290 evm.TU.supercontig_282.13
evm.TU.supercontig_2.226 evm.TU.supercontig_170.36 evm.TU.supercontig_151.53 evm.TU.supercontig_16.197 evm.TU.supercontig_1960.1 evm.TU.supercontig_48.58 evm.TU.supercontig_169.23 evm.TU.supercontig_104.102 evm.TU.supercontig_54.5 evm.TU.supercontig_43.115 evm.TU.supercontig_19.124 evm.TU.contig_43114 evm.TU.supercontig_26.193 evm.TU.supercontig_48.106 evm.TU.supercontig_8.160 evm.TU.supercontig_245.13 evm.TU.supercontig_33.43 evm.TU.supercontig_604.5 evm.TU.supercontig_9.210 evm.TU.supercontig_8.310 evm.TU.supercontig_53.63 evm.TU.supercontig_3792.1 evm.TU.supercontig_66.34 evm.TU.supercontig_19.245 evm.TU.supercontig_176.15
evm.TU.supercontig_847.4 evm.TU.supercontig_44.81 evm.TU.supercontig_21.210 evm.TU.supercontig_179.31 evm.TU.supercontig_87.90 evm.TU.supercontig_66.15 evm.TU.supercontig_3.234 evm.TU.supercontig_61.12 evm.TU.supercontig_10.75 evm.TU.supercontig_670.2 evm.TU.supercontig_12.144 evm.TU.supercontig_2.95 evm.TU.contig_33709 evm.TU.supercontig_117.94 evm.TU.supercontig_77.59 evm.TU.supercontig_277.14 evm.TU.supercontig_20.40 evm.TU.supercontig_39.80 evm.TU.supercontig_12.297 evm.TU.supercontig_1.355 evm.TU.supercontig_2.204 evm.TU.supercontig_109.38 evm.TU.supercontig_83.44 evm.TU.supercontig_90.22 evm.TU.supercontig_215.12
evm.TU.contig_47761 evm.TU.supercontig_64.153 evm.TU.supercontig_20.73 evm.TU.supercontig_9.124 evm.TU.supercontig_55.42 evm.TU.supercontig_18.78 evm.TU.supercontig_52.97 evm.TU.supercontig_11.67 evm.TU.supercontig_81.109 evm.TU.supercontig_25.88 evm.TU.supercontig_161.11 evm.TU.supercontig_136.34 evm.TU.contig_33966 evm.TU.supercontig_29.60 evm.TU.supercontig_50.145 evm.TU.supercontig_228.19 evm.TU.supercontig_26.208 evm.TU.supercontig_163.2 evm.TU.supercontig_146.32 evm.TU.supercontig_0.179 evm.TU.supercontig_2.84 evm.TU.supercontig_2.376 evm.TU.supercontig_157.56 evm.TU.supercontig_5.123 evm.TU.supercontig_87.38
evm.TU.supercontig_57.9 evm.TU.supercontig_37.117 evm.TU.contig_40005 evm.TU.supercontig_178.8 gevm.TU.contig_30279.1 evm.TU.supercontig_2259.1 evm.TU.supercontig_391.1 evm.TU.supercontig_24.79 evm.TU.supercontig_8.195 evm.TU.supercontig_631.6 evm.TU.supercontig_2452.1 evm.TU.supercontig_52.2
